# Oxidative phosphorylation - Roseburia rectibacter
KEGG pathway rrk00190
Organism: Roseburia rectibacter (Prokaryotes > Bacteria > Clostridia > Roseburia)
Derived from the reference map by orthology, which does not show that the pathway is active here.
Class: Metabolism > Energy metabolism

Genes:
- atpA (H8S51_017835): F0F1 ATP synthase subunit alpha [K02111; EC 7.1.2.2, 7.2.2.1]
- atpA (H8S51_001230): F0F1 ATP synthase subunit alpha [K02111; EC 7.1.2.2, 7.2.2.1]
- atpD (H8S51_017825): F0F1 ATP synthase subunit beta [K02112; EC 7.1.2.2, 7.2.2.1]
- atpD (H8S51_001240): F0F1 ATP synthase subunit beta [K02112; EC 7.1.2.2, 7.2.2.1]
- atpG (H8S51_017830): ATP synthase F1 subunit gamma [K02115]
- atpG (H8S51_001235): ATP synthase F1 subunit gamma [K02115]
- atpH (H8S51_017840): ATP synthase F1 subunit delta [K02113]
- atpH (H8S51_001225): ATP synthase F1 subunit delta [K02113]
- atpC (H8S51_017820): ATP synthase F1 subunit epsilon [K02114]
- atpC (H8S51_001245): ATP synthase F1 subunit epsilon [K02114]
- H8S51_017855: F0F1 ATP synthase subunit A [K02108]
- atpB (H8S51_001210): F0F1 ATP synthase subunit A [K02108]
- atpF (H8S51_017845): F0F1 ATP synthase subunit B [K02109]
- atpF (H8S51_001220): F0F1 ATP synthase subunit B [K02109]
- atpE (H8S51_017850): ATP synthase F0 subunit C [K02110]
- atpE (H8S51_001215): ATP synthase F0 subunit C [K02110]
- H8S51_005040: V-type ATP synthase subunit A [K02117; EC 7.1.2.2, 7.2.2.1]
- H8S51_005045: V-type ATP synthase subunit B [K02118]
- H8S51_005015: V-type ATPase subunit [K02119]
- H8S51_005050: V-type ATP synthase subunit D [K02120]
- H8S51_005030: V-type ATP synthase subunit F [K02122]
- H8S51_005020: ATPase [K02123]
- H8S51_005025: ATP synthase subunit C [K02124]
- H8S51_012155: putative manganese-dependent inorganic diphosphatase [K15986; EC 3.6.1.1]

Modules complete in this genome:
- F-type ATPase, prokaryotes and chloroplasts (M00157)
